CTP biosynthesis via de novo pathway in Shewanella bicestrii

Class: Pyrimidine metabolism. Proteins placed by automatic annotation (unreviewed entries).

Sub-pathway: UDP from UMP (UMPK route)
Step 1 of 1: UMP kinase (EC 2.7.4.22). Genes: pyrH (CF168_06835, A0A220UKH1)
  UMP + ATP = UDP + ADP [RHEA:24400]

Sub-pathway: CTP from UDP
Step 2 of 2: CTP synthase (glutamine hydrolyzing) (EC 6.3.4.2). Genes: pyrG (CF168_15125, A0A220UPG2)
  UTP + L-glutamine + ATP + H2O = CTP + L-glutamate + ADP + phosphate + 2 H(+) [RHEA:26426]
  L-glutamine + H2O = L-glutamate + NH4(+) [RHEA:15889]
  UTP + NH4(+) + ATP = CTP + ADP + phosphate + 2 H(+) [RHEA:16597]
